Pathway: Neuroactive ligand signaling - Tetraodon nigroviridis (spotted green pufferfish)
KEGG pathway tng04082
Organism: Tetraodon nigroviridis (spotted green pufferfish) (Eukaryotes > Animals > Fishes > other Teleostei)
Genes are placed on KEGG's reference pathway by orthology. The organism may not use every step.
Only part of this genome's gene assignments is listed here.
Class: Environmental Information Processing > Signaling molecules and interaction

Interactions and regulation (reference wiring, genes placed by orthology)
* Key: -> activation, -| inhibition, => induced expression, =| repressed expression, --- binding, -+- dissociation, ..> indirect effect, -/- lost interaction, ... state change.
* L-Glutamate is linked to GSTEN00023057G001 [GRM1]/GSTEN00035748G001 [GRM1]/GSTEN00018905G001 [GRM5], GSTEN00027300G001 [GRM2] group (GSTEN00027300G001 [GRM2], GSTEN00027480G001 [GRM2], GSTEN00035548G001 [GRM3], GSTEN00014074G001 [GRM6], GSTEN00033208G001 [GRM7]), GSTEN00009550G001 [GRIN3A] group (GSTEN00009550G001 [GRIN3A], GSTEN00012706G001 [GRIN3B], GSTEN00006514G001 [GRIN1], GSTEN00011452G001 [GRIN1], GSTEN00021857G001 [GRIN2A], GSTEN00010391G001 [GRIN2B], GSTEN00021266G001 [GRIN2C], GSTEN00027026G001 [GRIN2C], GSTEN00015419G001 [GRIN2D], GSTEN00033737G001 [GRIN2D]), GSTEN00014672G001 [GRIA1] group (GSTEN00014672G001 [GRIA1], GSTEN00031632G001 [GRIA1], GSTEN00017087G001 [GRIA3], GSTEN00022177G001 [GRIA3], GSTEN00002677G001 [GRIA4]), GSTEN00018902G001 [GRIK1] group (GSTEN00018902G001 [GRIK1], GSTEN00035207G001 [GRIK1], GSTEN00023134G001 [GRIK2], GSTEN00022921G001 [GRIK3], GSTEN00014894G001 [GRIK4], GSTEN00009521G001 [GRIK5]) and GSTEN00008959G001 [SLC1A1] group (GSTEN00008959G001 [SLC1A1], GSTEN00011666G001 [SLC1A2], GSTEN00018207G001 [SLC1A2], GSTEN00021479G001 [SLC1A2], GSTEN00009151G001 [SLC1A3], GSTEN00004302G001 [SLC1A7], GSTEN00006570G001 [SLC1A7], GSTEN00013364G001 [SLC1A7]) (relation type not given)
* GSTEN00023057G001 [GRM1]/GSTEN00035748G001 [GRM1]/GSTEN00018905G001 [GRM5] -> GSTEN00003142G001 [GNAQ] group (GSTEN00003142G001 [GNAQ], GSTEN00014468G001 [GNAQ], GSTEN00029406G001 [GNAQ], GSTEN00031920G001 [GNAQ]); GSTEN00013542G001 [GNAS]/GSTEN00022571G001 [GNAS]
* GSTEN00003142G001 [GNAQ] group -> GSTEN00003549G001 [PLCB] group (GSTEN00003549G001 [PLCB], GSTEN00018741G001 [PLCB], GSTEN00020281G001 [PLCB], GSTEN00032419G001 [PLCB])
* GSTEN00003549G001 [PLCB] group is linked to GSTEN00009847G001 [PRKCB]/GSTEN00021867G001 [PRKCB]/GSTEN00015420G001 [PRKCG] via Diacylglycerol
* GSTEN00013542G001 [GNAS]/GSTEN00022571G001 [GNAS] -> GSTEN00004784G001 [ADCY1] group (GSTEN00004784G001 [ADCY1], GSTEN00012275G001 [ADCY1], GSTEN00007551G001 [ADCY2], GSTEN00017582G001 [ADCY2], GSTEN00012928G001 [ADCY3], GSTEN00021989G001 [ADCY3], GSTEN00029196G001 [ADCY5], GSTEN00028124G001 [ADCY6], GSTEN00012568G001 [ADCY8], GSTEN00015280G001 [ADCY8], GSTEN00030377G001 [ADCY8], GSTEN00026314G001 [ADCY9], GSTEN00026315G001 [ADCY9])
* GSTEN00004784G001 [ADCY1] group is linked to GSTEN00016205G001 [PKA] group (GSTEN00016205G001 [PKA], GSTEN00019760G001 [PKA], GSTEN00022860G001 [PKA], GSTEN00026232G001 [PKA]) via 3',5'-Cyclic AMP
* GSTEN00027300G001 [GRM2] group -> GSTEN00019372G001 [GNB5] group (GSTEN00019372G001 [GNB5], GSTEN00025593G001 [GNB5], GSTEN00021526G001 [GNAI], GSTEN00022774G001 [GNAI], GSTEN00027290G001 [GNAI], GSTEN00027485G001 [GNAI], GSTEN00028188G001 [GNAI], GSTEN00017688G001 [GNAO], GSTEN00020620G001 [GNB1], GSTEN00027506G001 [GNB1], GSTEN00022138G001 [GNB2], GSTEN00006742G001 [GNB3], GSTEN00015314G001 [GNB3], GSTEN00020393G001 [GNG3], GSTEN00030874G001 [GNG4], GSTEN00026162G001 [GNG5], GSTEN00027653G001 [GNG5], GSTEN00028947G001 [GNG5], GSTEN00031907G001 [GNG7], GSTEN00026260G001 [GNG10], GSTEN00032971G001 [GNGT1], GSTEN00026981G001 [GNGT2], GSTEN00008081G001 [GNG13], GSTEN00036646G001 [GNG13], GSTEN00035773G001 [GNG2], GSTEN00013392G001 [GNG12], GSTEN00028934G001 [GNB4], GSTEN00019011G001 [GNG8])
* GSTEN00019372G001 [GNB5] group -| GSTEN00012275G001 [ADCY1] group (GSTEN00004784G001 [ADCY1], GSTEN00012275G001 [ADCY1], GSTEN00007551G001 [ADCY2], GSTEN00017582G001 [ADCY2], GSTEN00012928G001 [ADCY3], GSTEN00021989G001 [ADCY3], GSTEN00029196G001 [ADCY5], GSTEN00028124G001 [ADCY6], GSTEN00012568G001 [ADCY8], GSTEN00015280G001 [ADCY8], GSTEN00030377G001 [ADCY8], GSTEN00026314G001 [ADCY9], GSTEN00026315G001 [ADCY9], GSTEN00015780G001 [GABRR], GSTEN00016556G001 [GABRR], GSTEN00019019G001 [GABRR], GSTEN00032132G001 [GABRR])
* Calcium cation/Sodium cation is linked to GSTEN00009550G001 [GRIN3A] group (relation type not given)
* Sodium cation is linked to GSTEN00014672G001 [GRIA1] group (relation type not given)
* L-Adrenaline/L-Noradrenaline is linked to GSTEN00005925G001 [ADRA1D] group (GSTEN00005925G001 [ADRA1D], GSTEN00008099G001 [ADRA1B], GSTEN00014552G001 [ADRA1B], GSTEN00033062G001 [ADRA1A]), GSTEN00034979G001 [ADRB1]/GSTEN00029972G001 [ADRB2]/GSTEN00031650G001 [ADRB2] and GSTEN00020015G001 [ADRA2A] group (GSTEN00020015G001 [ADRA2A], GSTEN00024947G001 [ADRA2A], GSTEN00025347G001 [ADRA2B], GSTEN00028594G001 [ADRA2B], GSTEN00006408G001 [ADRA2C], GSTEN00019239G001 [ADRA2C], GSTEN00022631G001 [ADRA2C]) (relation type not given)
* GSTEN00005925G001 [ADRA1D] group -> GSTEN00028786G001 [GNA11] group (GSTEN00028786G001 [GNA11], GSTEN00031921G001 [GNA11], GSTEN00003142G001 [GNAQ], GSTEN00014468G001 [GNAQ], GSTEN00029406G001 [GNAQ], GSTEN00031920G001 [GNAQ])
* GSTEN00028786G001 [GNA11] group -> GSTEN00003549G001 [PLCB] group
* GSTEN00020015G001 [ADRA2A] group -> GSTEN00019372G001 [GNB5] group
* GSTEN00019372G001 [GNB5] group -| GSTEN00004784G001 [ADCY1] group
* GSTEN00034979G001 [ADRB1]/GSTEN00029972G001 [ADRB2]/GSTEN00031650G001 [ADRB2] -> GSTEN00013542G001 [GNAS]/GSTEN00022571G001 [GNAS]
* L-Adrenaline/L-Noradrenaline is linked to GSTEN00003491G001 [SLC18A1_2]/GSTEN00010764G001 [SLC18A1_2] (relation type not given)
* Sodium cation/Calcium cation is linked to GSTEN00018902G001 [GRIK1] group (relation type not given)
* L-Glutamate is linked to GSTEN00017860G001 [SLC17A6_7_8] group (GSTEN00017860G001 [SLC17A6_7_8], GSTEN00022797G001 [SLC17A6_7_8], GSTEN00024087G001 [SLC17A6_7_8], GSTEN00035063G001 [SLC17A6_7_8]) (relation type not given)
* Histamine is linked to GSTEN00027590G001 [HRH1], GSTEN00013417G001 [HRH2]/GSTEN00020356G001 [HRH2]/GSTEN00024579G001 [HRH2] and GSTEN00028340G001 [HRH3]/GSTEN00032735G001 [HRH3] (relation type not given)
* GSTEN00028340G001 [HRH3]/GSTEN00032735G001 [HRH3] -> GSTEN00019372G001 [GNB5] group
* GSTEN00013417G001 [HRH2]/GSTEN00020356G001 [HRH2]/GSTEN00024579G001 [HRH2] -> GSTEN00013542G001 [GNAS]/GSTEN00022571G001 [GNAS]
* GSTEN00027590G001 [HRH1] -> GSTEN00028786G001 [GNA11] group
* Histamine is linked to GSTEN00003491G001 [SLC18A1_2]/GSTEN00010764G001 [SLC18A1_2] (relation type not given)
* 4-Aminobutanoate is linked to GSTEN00021932G001 [GABBR]/GSTEN00021935G001 [GABBR]/GSTEN00031530G001 [GABBR], GSTEN00015780G001 [GABRR] group (GSTEN00015780G001 [GABRR], GSTEN00016556G001 [GABRR], GSTEN00019019G001 [GABRR], GSTEN00032132G001 [GABRR], GSTEN00005724G001 [GABRA], GSTEN00007052G001 [GABRA], GSTEN00017016G001 [GABRA], GSTEN00020135G001 [GABRA], GSTEN00020380G001 [GABRA], GSTEN00026918G001 [GABRA], GSTEN00033740G001 [GABRA], GSTEN00033743G001 [GABRA], GSTEN00020134G001 [GABRB], GSTEN00026915G001 [GABRB], GSTEN00020625G001 [GABRD], GSTEN00020136G001 [GABRG], GSTEN00033745G001 [GABRG], GSTEN00031702G001 [GABRP], GSTEN00037612G001 [GABRP], GSTEN00020374G001 [GABRQ]) and GSTEN00020851G001 [SLC6A1] group (GSTEN00020851G001 [SLC6A1], GSTEN00023721G001 [SLC6A1], GSTEN00027602G001 [SLC6A11], GSTEN00001880G001 [SLC6A12], GSTEN00007037G001 [SLC6A12], GSTEN00007038G001 [SLC6A12], GSTEN00008708G001 [SLC6A12], GSTEN00026705G001 [SLC6A12], GSTEN00013119G001 [SLC6A13], GSTEN00020849G001 [SLC6A13], GSTEN00020850G001 [SLC6A13], GSTEN00026667G001 [SLC6A13], GSTEN00027175G001 [SLC6A13], GSTEN00027448G001 [SLC6A13], GSTEN00027449G001 [SLC6A13]) (relation type not given)
* GSTEN00021932G001 [GABBR]/GSTEN00021935G001 [GABBR]/GSTEN00031530G001 [GABBR] -> GSTEN00019372G001 [GNB5] group
* Glycine is linked to GSTEN00024269G001 [GLRA1]/GSTEN00026337G001 [GLRA3] and GSTEN00015180G001 [SLC6A5_9]/GSTEN00018241G001 [SLC6A5_9] (relation type not given)
* Cl- is linked to GSTEN00024269G001 [GLRA1]/GSTEN00026337G001 [GLRA3] (relation type not given)
* 4-Aminobutanoate is linked to GSTEN00013547G001 [SLC32A]/GSTEN00020308G001 [SLC32A]/GSTEN00022565G001 [SLC32A] (relation type not given)
* ATP/ADP/UTP is linked to GSTEN00014719G001 [P2RY1] group (GSTEN00014719G001 [P2RY1], GSTEN00023395G001 [P2RY1], GSTEN00019499G001 [P2RY2], GSTEN00031240G001 [P2RY4], GSTEN00019495G001 [P2RY6], GSTEN00034382G001 [P2RY11]) (relation type not given)
* GSTEN00014719G001 [P2RY1] group -> GSTEN00028786G001 [GNA11] group
* ATP is linked to GSTEN00034382G001 [P2RY11] (relation type not given)
* GSTEN00034382G001 [P2RY11] -> GSTEN00013542G001 [GNAS]/GSTEN00022571G001 [GNAS]
* Acetylcholine is linked to GSTEN00022981G001 [CHRM5]/GSTEN00032378G001 [CHRM5], GSTEN00021520G001 [CHRM2] group (GSTEN00021520G001 [CHRM2], GSTEN00022775G001 [CHRM2], GSTEN00025705G001 [CHRM4], GSTEN00027047G001 [CHRM4]) and GSTEN00022487G001 [CHRNA3] group (GSTEN00022487G001 [CHRNA3], GSTEN00006934G001 [CHRNA4], GSTEN00010889G001 [CHRNA7], GSTEN00022617G001 [CHRNA7], GSTEN00032570G001 [CHRNA7], GSTEN00033939G001 [CHRNA7], GSTEN00022621G001 [CHRNB2], GSTEN00033964G001 [CHRNB2], GSTEN00024636G001 [CHRNA6]) (relation type not given)
* GSTEN00021520G001 [CHRM2] group -> GSTEN00019372G001 [GNB5] group
* GSTEN00022981G001 [CHRM5]/GSTEN00032378G001 [CHRM5] -> GSTEN00028786G001 [GNA11] group
* Glycine is linked to GSTEN00013547G001 [SLC32A]/GSTEN00020308G001 [SLC32A]/GSTEN00022565G001 [SLC32A] (relation type not given)
* ADP/UDP-glucose is linked to GSTEN00014733G001 [P2RY13]/GSTEN00014732G001 [P2RY12] (relation type not given)
* GSTEN00014733G001 [P2RY13]/GSTEN00014732G001 [P2RY12] -> GSTEN00019372G001 [GNB5] group
* ATP is linked to GSTEN00029543G001 [P2RX2] group (GSTEN00029543G001 [P2RX2], GSTEN00016254G001 [P2RX1], GSTEN00024617G001 [P2RX3], GSTEN00037096G001 [P2RX3], GSTEN00021589G001 [P2RX4], GSTEN00016237G001 [P2RX5]) (relation type not given)
* ATP is linked to GSTEN00013961G001 [ADORA1] group (GSTEN00013961G001 [ADORA1], GSTEN00028166G001 [ADORA1], GSTEN00033896G001 [ADORA1], GSTEN00033897G001 [ADORA1]) (relation type not given)
* GSTEN00013961G001 [ADORA1] group -> GSTEN00013542G001 [GNAS]/GSTEN00022571G001 [GNAS]
* Adenosine is linked to GSTEN00009547G001 [ADORA2A]/GSTEN00021592G001 [ADORA2A]/GSTEN00016244G001 [ADORA2B] (relation type not given)
* GSTEN00009547G001 [ADORA2A]/GSTEN00021592G001 [ADORA2A]/GSTEN00016244G001 [ADORA2B] -> GSTEN00019372G001 [GNB5] group
* Sodium cation/Calcium cation is linked to GSTEN00029543G001 [P2RX2] group (relation type not given)
* Sodium cation/Calcium cation is linked to GSTEN00022487G001 [CHRNA3] group (relation type not given)
* GSTEN00016461G001 [CHAT]/GSTEN00035908G001 [CHAT] is linked to GSTEN00016459G001 [SLC18A3]/GSTEN00035906G001 [SLC18A3] via Acetylcholine
* GSTEN00030372G001 [POMC] -> GSTEN00016531G001 [MC4R]
* GSTEN00016531G001 [MC4R] -> GSTEN00013542G001 [GNAS]/GSTEN00022571G001 [GNAS]
* ATP is linked to GSTEN00023494G001 [SLC17A9]/GSTEN00033197G001 [SLC17A9] (relation type not given)
* Dopamine is linked to GSTEN00009177G001 [DRD1]/GSTEN00012699G001 [DRD1]/GSTEN00033784G001 [DRD1], GSTEN00005489G001 [DRD5]/GSTEN00020964G001 [DRD5], GSTEN00007348G001 [DRD2] group (GSTEN00007348G001 [DRD2], GSTEN00014875G001 [DRD2], GSTEN00023894G001 [DRD3], GSTEN00012495G001 [DRD4], GSTEN00016052G001 [DRD4]) and GSTEN00013866G001 [SLC6A3] (relation type not given)
* GSTEN00009177G001 [DRD1]/GSTEN00012699G001 [DRD1]/GSTEN00033784G001 [DRD1] -> GSTEN00003142G001 [GNAQ] group
* GSTEN00007348G001 [DRD2] group -> GSTEN00019372G001 [GNB5] group
* GSTEN00019372G001 [GNB5] group -| GSTEN00029196G001 [ADCY5]
* GSTEN00005489G001 [DRD5]/GSTEN00020964G001 [DRD5] -> GSTEN00007449G001 [GNAL] group (GSTEN00007449G001 [GNAL], GSTEN00027664G001 [GNAL], GSTEN00013542G001 [GNAS], GSTEN00022571G001 [GNAS])
* GSTEN00007449G001 [GNAL] group -> GSTEN00029196G001 [ADCY5]
* GSTEN00029196G001 [ADCY5] is linked to GSTEN00016205G001 [PKA] group via 3',5'-Cyclic AMP
* Dopamine is linked to GSTEN00003491G001 [SLC18A1_2]/GSTEN00010764G001 [SLC18A1_2] (relation type not given)
* GSTEN00014974G001 [AGRP] -| GSTEN00016531G001 [MC4R]
* GSTEN00030372G001 [POMC] -> GSTEN00018800G001 [OGFR] group (GSTEN00018800G001 [OGFR], GSTEN00023684G001 [OGFR], GSTEN00018336G001 [OPRD1], GSTEN00031787G001 [OPRK1], GSTEN00034509G001 [OPRK1], GSTEN00021405G001 [OPRL1], GSTEN00031551G001 [OPRM1])
* GSTEN00018800G001 [OGFR] group -> GSTEN00019372G001 [GNB5] group
* GSTEN00033657G001 [PENK] -> GSTEN00018800G001 [OGFR] group
* GSTEN00035492G001 [PNOC] -> GSTEN00018800G001 [OGFR] group
* GSTEN00024121G001 [TAC4] -> GSTEN00025389G001 [TACR1]/GSTEN00034897G001 [TACR1]
* GSTEN00025389G001 [TACR1]/GSTEN00034897G001 [TACR1] -> GSTEN00028786G001 [GNA11] group
* Serotonin is linked to GSTEN00034479G001 [HTR2], GSTEN00009314G001 [HTR4] group (GSTEN00009314G001 [HTR4], GSTEN00011993G001 [HTR4], GSTEN00024765G001 [HTR4], GSTEN00020559G001 [HTR6], GSTEN00025049G001 [HTR7], GSTEN00031047G001 [HTR7]), GSTEN00003968G001 [HTR1] group (GSTEN00003968G001 [HTR1], GSTEN00006603G001 [HTR1], GSTEN00009075G001 [HTR1], GSTEN00030438G001 [HTR1], GSTEN00032116G001 [HTR1], GSTEN00023982G001 [HTR5]), GSTEN00013764G001 [HTR3]/GSTEN00013765G001 [HTR3]/GSTEN00028953G001 [HTR3] and GSTEN00008393G001 [SLC6A4]/GSTEN00029519G001 [SLC6A4] (relation type not given)
* GSTEN00003968G001 [HTR1] group -> GSTEN00019372G001 [GNB5] group
* GSTEN00009314G001 [HTR4] group -> GSTEN00013542G001 [GNAS]/GSTEN00022571G001 [GNAS]
* GSTEN00034479G001 [HTR2] -> GSTEN00028786G001 [GNA11] group
* GSTEN00028098G001 [TAC3] -> GSTEN00019992G001 [TACR3]/GSTEN00033502G001 [TACR3]
* GSTEN00019992G001 [TACR3]/GSTEN00033502G001 [TACR3] -> GSTEN00028786G001 [GNA11] group
* GSTEN00025791G001 [TACR2] -> GSTEN00028786G001 [GNA11] group
* Sodium cation is linked to GSTEN00013764G001 [HTR3]/GSTEN00013765G001 [HTR3]/GSTEN00028953G001 [HTR3] (relation type not given)
* Serotonin is linked to GSTEN00003491G001 [SLC18A1_2]/GSTEN00010764G001 [SLC18A1_2] (relation type not given)

Genes
* GSTEN00016461G001: unnamed protein product [K00623; EC 2.3.1.6]
* GSTEN00035908G001: unnamed protein product [K00623; EC 2.3.1.6]
* GSTEN00021520G001: unnamed protein product [K04130]
* GSTEN00022775G001: unnamed protein product [K04130]
* GSTEN00025705G001: unnamed protein product [K04132]
* GSTEN00027047G001: unnamed protein product [K04132]
* GSTEN00022981G001: unnamed protein product [K04133]
* GSTEN00032378G001: unnamed protein product [K04133]
* GSTEN00033062G001: unnamed protein product [K04135]
* GSTEN00008099G001: unnamed protein product [K04136]
* GSTEN00014552G001: unnamed protein product [K04136]
* GSTEN00005925G001: unnamed protein product [K04137]
* GSTEN00020015G001: unnamed protein product [K04138]
* GSTEN00024947G001: unnamed protein product [K04138]
* GSTEN00025347G001: unnamed protein product [K04139]
* GSTEN00028594G001: unnamed protein product [K04139]
* GSTEN00006408G001: unnamed protein product [K04140]
* GSTEN00019239G001: unnamed protein product [K04140]
* GSTEN00022631G001: unnamed protein product [K04140]
* GSTEN00034979G001: unnamed protein product [K04141]
* GSTEN00029972G001: unnamed protein product [K04142]
* GSTEN00031650G001: unnamed protein product [K04142]
* GSTEN00009177G001: unnamed protein product [K04144]
* GSTEN00012699G001: unnamed protein product [K04144]
* GSTEN00033784G001: unnamed protein product [K04144]
* GSTEN00007348G001: unnamed protein product [K04145]
* GSTEN00014875G001: unnamed protein product [K04145]
* GSTEN00023894G001: unnamed protein product [K04146]
* GSTEN00012495G001: unnamed protein product [K04147]
* GSTEN00016052G001: unnamed protein product [K04147]
* GSTEN00027590G001: unnamed protein product [K04149]
* GSTEN00013417G001: unnamed protein product [K04150]
* GSTEN00020356G001: unnamed protein product [K04150]
* GSTEN00024579G001: unnamed protein product [K04150]
* GSTEN00028340G001: unnamed protein product [K04151]
* GSTEN00032735G001: unnamed protein product [K04151]
* GSTEN00003968G001: unnamed protein product [K04153]
* GSTEN00006603G001: unnamed protein product [K04153]
* GSTEN00009075G001: unnamed protein product [K04153]
* GSTEN00030438G001: unnamed protein product [K04153]
* GSTEN00032116G001: unnamed protein product [K04153]
* GSTEN00034479G001: unnamed protein product [K04157]
* GSTEN00009314G001: unnamed protein product [K04160]
* GSTEN00011993G001: unnamed protein product [K04160]
* GSTEN00024765G001: unnamed protein product [K04160]
* GSTEN00023982G001: unnamed protein product [K04161]
* GSTEN00020559G001: unnamed protein product [K04162]
* GSTEN00025049G001: unnamed protein product [K04163]
* GSTEN00031047G001: unnamed protein product [K04163]
* GSTEN00016531G001: unnamed protein product [K04202]
* GSTEN00018336G001: unnamed protein product [K04213]
* GSTEN00031787G001: unnamed protein product [K04214]
* GSTEN00034509G001: unnamed protein product [K04214]
* GSTEN00031551G001: unnamed protein product [K04215]
* GSTEN00021405G001: unnamed protein product [K04216]
* GSTEN00025389G001: unnamed protein product [K04222]
* GSTEN00034897G001: unnamed protein product [K04222]
* GSTEN00025791G001: unnamed protein product [K04223]
* GSTEN00019992G001: unnamed protein product [K04224]
* GSTEN00033502G001: unnamed protein product [K04224]
* GSTEN00013961G001: unnamed protein product [K04265]
* GSTEN00028166G001: unnamed protein product [K04265]
* GSTEN00033896G001: unnamed protein product [K04265]
* GSTEN00033897G001: unnamed protein product [K04265]
* GSTEN00009547G001: unnamed protein product [K04266]
* GSTEN00021592G001: unnamed protein product [K04266]
* GSTEN00016244G001: unnamed protein product [K04267]
* GSTEN00019499G001: unnamed protein product [K04269]
* GSTEN00014719G001: unnamed protein product [K04270]
* GSTEN00023395G001: unnamed protein product [K04270]
* GSTEN00031240G001: unnamed protein product [K04271]
* GSTEN00019495G001: unnamed protein product [K04272]
* GSTEN00014732G001: unnamed protein product [K04298]
* GSTEN00016205G001: unnamed protein product [K04345; EC 2.7.11.11]
* GSTEN00019760G001: unnamed protein product [K04345; EC 2.7.11.11]
* GSTEN00022860G001: unnamed protein product [K04345; EC 2.7.11.11]
* GSTEN00026232G001: unnamed protein product [K04345; EC 2.7.11.11]
* GSTEN00013392G001: unnamed protein product [K04347]
* GSTEN00017688G001: unnamed protein product [K04534]
* GSTEN00020620G001: unnamed protein product [K04536]
* GSTEN00027506G001: unnamed protein product [K04536]
* GSTEN00022138G001: unnamed protein product [K04537]
* GSTEN00028934G001: unnamed protein product [K04538]
* GSTEN00019372G001: unnamed protein product [K04539]
* GSTEN00025593G001: unnamed protein product [K04539]
* GSTEN00020393G001: unnamed protein product [K04540]
* GSTEN00030874G001: unnamed protein product [K04541]
* GSTEN00026162G001: unnamed protein product [K04542]
* GSTEN00027653G001: unnamed protein product [K04542]
* GSTEN00028947G001: unnamed protein product [K04542]
* GSTEN00031907G001: unnamed protein product [K04543]
* GSTEN00019011G001: unnamed protein product [K04544]
* GSTEN00026260G001: unnamed protein product [K04545]
* GSTEN00008081G001: unnamed protein product [K04547]
* GSTEN00036646G001: unnamed protein product [K04547]
* GSTEN00032971G001: unnamed protein product [K04548]
* GSTEN00026981G001: unnamed protein product [K04549]
* GSTEN00023057G001: unnamed protein product [K04603]
* GSTEN00035748G001: unnamed protein product [K04603]
* GSTEN00018905G001: unnamed protein product [K04604]
* GSTEN00027300G001: unnamed protein product [K04605]
* GSTEN00027480G001: unnamed protein product [K04605]
* GSTEN00035548G001: unnamed protein product [K04606]
* GSTEN00014074G001: unnamed protein product [K04608]
* GSTEN00033208G001: unnamed protein product [K04609]
* GSTEN00021932G001: unnamed protein product [K04615]
* GSTEN00021935G001: unnamed protein product [K04615]
* GSTEN00031530G001: unnamed protein product [K04615]
* GSTEN00021526G001: unnamed protein product [K04630]
* GSTEN00022774G001: unnamed protein product [K04630]
* GSTEN00027290G001: unnamed protein product [K04630]
* GSTEN00027485G001: unnamed protein product [K04630]
* GSTEN00028188G001: unnamed protein product [K04630]
* GSTEN00013542G001: unnamed protein product [K04632]
* GSTEN00022571G001: unnamed protein product [K04632]
* GSTEN00007449G001: unnamed protein product [K04633]
* GSTEN00027664G001: unnamed protein product [K04633]
* GSTEN00003142G001: unnamed protein product [K04634]
* GSTEN00014468G001: unnamed protein product [K04634]
* GSTEN00029406G001: unnamed protein product [K04634]
* GSTEN00031920G001: unnamed protein product [K04634]
* GSTEN00028786G001: unnamed protein product [K04635]
* GSTEN00031921G001: unnamed protein product [K04635]
* GSTEN00022487G001: unnamed protein product [K04805]
* GSTEN00006934G001: unnamed protein product [K04806]
* GSTEN00024636G001: unnamed protein product [K04808]
* GSTEN00010889G001: unnamed protein product [K04809]
* GSTEN00022617G001: unnamed protein product [K04809]
* GSTEN00032570G001: unnamed protein product [K04809]
* GSTEN00033939G001: unnamed protein product [K04809]
* GSTEN00022621G001: unnamed protein product [K04813]
* GSTEN00033964G001: unnamed protein product [K04813]
* GSTEN00013764G001: unnamed protein product [K04819]
* GSTEN00013765G001: unnamed protein product [K04819]
* GSTEN00028953G001: unnamed protein product [K04819]
* GSTEN00020851G001: unnamed protein product [K05034]
* GSTEN00023721G001: unnamed protein product [K05034]
* GSTEN00013866G001: unnamed protein product [K05036]
* GSTEN00008393G001: unnamed protein product [K05037]
* GSTEN00029519G001: unnamed protein product [K05037]
* GSTEN00015180G001: unnamed protein product [K05038]
* GSTEN00018241G001: unnamed protein product [K05038]
* GSTEN00027602G001: unnamed protein product [K05044]
* GSTEN00001880G001: unnamed protein product [K05045]
* GSTEN00007037G001: unnamed protein product [K05045]
* GSTEN00007038G001: unnamed protein product [K05045]
* GSTEN00008708G001: unnamed protein product [K05045]
* GSTEN00026705G001: unnamed protein product [K05045]
* GSTEN00013119G001: unnamed protein product [K05046]
* GSTEN00020849G001: unnamed protein product [K05046]
* GSTEN00020850G001: unnamed protein product [K05046]
* GSTEN00026667G001: unnamed protein product [K05046]
* GSTEN00027175G001: unnamed protein product [K05046]
* GSTEN00027448G001: unnamed protein product [K05046]
* GSTEN00027449G001: unnamed protein product [K05046]
* GSTEN00005724G001: unnamed protein product [K05175]
* GSTEN00007052G001: unnamed protein product [K05175]
* GSTEN00017016G001: unnamed protein product [K05175]
* GSTEN00020135G001: unnamed protein product [K05175]
* GSTEN00020380G001: unnamed protein product [K05175]
* GSTEN00026918G001: unnamed protein product [K05175]
* GSTEN00033740G001: unnamed protein product [K05175]
* GSTEN00033743G001: unnamed protein product [K05175]
* GSTEN00020134G001: unnamed protein product [K05181]
* GSTEN00026915G001: unnamed protein product [K05181]
* GSTEN00020625G001: unnamed protein product [K05184]
* GSTEN00020136G001: unnamed protein product [K05186]
* GSTEN00033745G001: unnamed protein product [K05186]
* GSTEN00031702G001: unnamed protein product [K05189]
* GSTEN00037612G001: unnamed protein product [K05189]
* GSTEN00015780G001: unnamed protein product [K05190]
* GSTEN00016556G001: unnamed protein product [K05190]
* GSTEN00019019G001: unnamed protein product [K05190]
* GSTEN00032132G001: unnamed protein product [K05190]
* GSTEN00020374G001: unnamed protein product [K05192]
* GSTEN00024269G001: unnamed protein product [K05193]
* GSTEN00026337G001: unnamed protein product [K05195]
* GSTEN00014672G001: unnamed protein product [K05197]
* GSTEN00031632G001: unnamed protein product [K05197]
* GSTEN00017087G001: unnamed protein product [K05199]
* GSTEN00022177G001: unnamed protein product [K05199]
* GSTEN00002677G001: unnamed protein product [K05200]
* GSTEN00018902G001: unnamed protein product [K05201]
* GSTEN00035207G001: unnamed protein product [K05201]
* GSTEN00023134G001: unnamed protein product [K05202]
* GSTEN00022921G001: unnamed protein product [K05203]
* GSTEN00014894G001: unnamed protein product [K05204]
* GSTEN00009521G001: unnamed protein product [K05205]
* GSTEN00006514G001: unnamed protein product [K05208]
* GSTEN00011452G001: unnamed protein product [K05208]
* GSTEN00021857G001: unnamed protein product [K05209]
* GSTEN00010391G001: unnamed protein product [K05210]
* GSTEN00021266G001: unnamed protein product [K05211]
* GSTEN00027026G001: unnamed protein product [K05211]
* GSTEN00015419G001: unnamed protein product [K05212]
* GSTEN00033737G001: unnamed protein product [K05212]
* GSTEN00009550G001: unnamed protein product [K05213]
* GSTEN00012706G001: unnamed protein product [K05214]
* GSTEN00016254G001: unnamed protein product [K05215]
* GSTEN00029543G001: unnamed protein product [K05216]
* GSTEN00024617G001: unnamed protein product [K05217]
* GSTEN00037096G001: unnamed protein product [K05217]
* GSTEN00021589G001: unnamed protein product [K05218]
* GSTEN00016237G001: unnamed protein product [K05219]
* GSTEN00030372G001: unnamed protein product [K05228]
* GSTEN00014974G001: unnamed protein product [K05231]
* GSTEN00028098G001: unnamed protein product [K05240]
* GSTEN00024121G001: unnamed protein product [K05241]
* GSTEN00008959G001: unnamed protein product [K05612]
* GSTEN00011666G001: unnamed protein product [K05613]
* GSTEN00018207G001: unnamed protein product [K05613]
* GSTEN00021479G001: unnamed protein product [K05613]
* GSTEN00009151G001: unnamed protein product [K05614]
* GSTEN00004302G001: unnamed protein product [K05618]
* GSTEN00006570G001: unnamed protein product [K05618]
* GSTEN00013364G001: unnamed protein product [K05618]
* GSTEN00005489G001: unnamed protein product [K05840]
* GSTEN00020964G001: unnamed protein product [K05840]
* GSTEN00003549G001: unnamed protein product [K05858; EC 3.1.4.11]
* GSTEN00018741G001: unnamed protein product [K05858; EC 3.1.4.11]
* GSTEN00020281G001: unnamed protein product [K05858; EC 3.1.4.11]
* GSTEN00032419G001: unnamed protein product [K05858; EC 3.1.4.11]
* GSTEN00006742G001: unnamed protein product [K07825]
* GSTEN00015314G001: unnamed protein product [K07825]
* GSTEN00035773G001: unnamed protein product [K07826]
* GSTEN00004784G001: unnamed protein product [K08041; EC 4.6.1.1]
* GSTEN00012275G001: unnamed protein product [K08041; EC 4.6.1.1]
* GSTEN00007551G001: unnamed protein product [K08042; EC 4.6.1.1]
* GSTEN00017582G001: unnamed protein product [K08042; EC 4.6.1.1]
* GSTEN00012928G001: unnamed protein product [K08043; EC 4.6.1.1]
* GSTEN00021989G001: unnamed protein product [K08043; EC 4.6.1.1]
* GSTEN00029196G001: unnamed protein product [K08045; EC 4.6.1.1]
* GSTEN00028124G001: unnamed protein product [K08046; EC 4.6.1.1]
* GSTEN00012568G001: unnamed protein product [K08048; EC 4.6.1.1]
* GSTEN00015280G001: unnamed protein product [K08048; EC 4.6.1.1]
* GSTEN00030377G001: unnamed protein product [K08048; EC 4.6.1.1]
* GSTEN00026314G001: unnamed protein product [K08049; EC 4.6.1.1]
* GSTEN00026315G001: unnamed protein product [K08049; EC 4.6.1.1]
* GSTEN00003491G001: unnamed protein product [K08155]
* GSTEN00010764G001: unnamed protein product [K08155]
* GSTEN00034382G001: unnamed protein product [K08387]
* GSTEN00014733G001: unnamed protein product [K08388]
* GSTEN00017860G001: unnamed protein product [K12302]
* GSTEN00022797G001: unnamed protein product [K12302]
* GSTEN00024087G001: unnamed protein product [K12302]
* GSTEN00035063G001: unnamed protein product [K12302]
* GSTEN00023494G001: unnamed protein product [K12303]
* GSTEN00033197G001: unnamed protein product [K12303]
* GSTEN00007467G001: unnamed protein product [K14387]
* GSTEN00007982G001: unnamed protein product [K14387]
* GSTEN00016893G001: unnamed protein product [K14387]
* GSTEN00017903G001: unnamed protein product [K14387]
* GSTEN00018307G001: unnamed protein product [K14387]
* GSTEN00018757G001: unnamed protein product [K14387]
* GSTEN00025052G001: unnamed protein product [K14387]
* GSTEN00025053G001: unnamed protein product [K14387]
* GSTEN00025054G001: unnamed protein product [K14387]
* GSTEN00025058G001: unnamed protein product [K14387]
* GSTEN00025060G001: unnamed protein product [K14387]
* GSTEN00025061G001: unnamed protein product [K14387]
* GSTEN00034214G001: unnamed protein product [K14387]
* GSTEN00016459G001: unnamed protein product [K14636]
* GSTEN00035906G001: unnamed protein product [K14636]
* GSTEN00013547G001: unnamed protein product [K15015]
* GSTEN00020308G001: unnamed protein product [K15015]
* GSTEN00022565G001: unnamed protein product [K15015]
* GSTEN00033657G001: unnamed protein product [K18832]
* GSTEN00009847G001: unnamed protein product [K19662; EC 2.7.11.13]
* GSTEN00021867G001: unnamed protein product [K19662; EC 2.7.11.13]
* GSTEN00015420G001: unnamed protein product [K19663; EC 2.7.11.13]
* GSTEN00035492G001: unnamed protein product [K25696]
* GSTEN00018800G001: unnamed protein product [K27951]
* GSTEN00023684G001: unnamed protein product [K27951]
